A KEGG organism pathway
Organism: Corynebacterium hansenii (Prokaryotes > Bacteria > Actinomycetota > Corynebacterium)
The steps and any description are KEGG's general ones. This genome's genes are matched to them by orthology.

## Reaction sequence 1
1) D-Galactose <=> alpha-D-Galactose (R10619, EC 5.1.3.3). Catalysed by aldose 1-epimerase: galM (CHAN_05800).
2) alpha-D-Galactose => alpha-D-Galactose 1-phosphate. ATP + alpha-D-Galactose <=> ADP + alpha-D-Galactose 1-phosphate (R01092, EC 2.7.1.6). Catalysed by galactokinase: CHAN_09185.
3) alpha-D-Galactose 1-phosphate + UDP-glucose <=> UDP-alpha-D-galactose + D-Glucose 1-phosphate. UDP-glucose + alpha-D-Galactose 1-phosphate <=> D-Glucose 1-phosphate + UDP-alpha-D-galactose (R00955, EC 2.7.7.12). Catalysed by UDPglucose--hexose-1-phosphate uridylyltransferase: galK (CHAN_05815).
4) UDP-alpha-D-galactose <=> UDP-glucose. UDP-glucose <=> UDP-alpha-D-galactose (R00291, EC 5.1.3.2). Catalysed by UDP-glucose 4-epimerase: CHAN_01235, galE (CHAN_06140).

## Further reactions
* UDP-alpha-D-galactose <=> UDP-alpha-D-galactofuranose (R00505, EC 5.4.99.9). Catalysed by UDP-galactopyranose mutase: glf (CHAN_13250).
* D-Tagatose 6-phosphate <=> D-Tagatose 1,6-bisphosphate. D-Tagatose 6-phosphate + ATP <=> D-Tagatose 1,6-bisphosphate + ADP (R03236, EC 2.7.1.11). Catalysed by ATP-dependent phosphofructokinase / diphosphate-dependent phosphofructokinase: pfkA (CHAN_04945).
* alpha-D-Glucose <=> alpha-D-Glucose 6-phosphate. ATP + alpha-D-Glucose <=> ADP + alpha-D-Glucose 6-phosphate (R01786, EC 2.7.1.2). Catalysed by glucokinase: glkA (CHAN_08810).
* Sucrose => D-Glucose + D-Fructose. Sucrose + H2O <=> D-Fructose + D-Glucose (R00801, EC 3.2.1.26). Catalysed by beta-fructofuranosidase: scrB (CHAN_04365).
* Raffinose => Melibiose. Raffinose + H2O <=> Melibiose + D-Fructose (R02410, EC 3.2.1.26). Catalysed by beta-fructofuranosidase: scrB.
* Stachyose => D-Gal alpha 1->6D-Gal alpha 1->6D-Glucose. Stachyose + H2O <=> D-Gal alpha 1->6D-Gal alpha 1->6D-Glucose + D-Fructose (R03635, EC 3.2.1.26). Catalysed by beta-fructofuranosidase: scrB.
* D-Glucose 1-phosphate <=> UDP-glucose. UTP + D-Glucose 1-phosphate <=> Diphosphate + UDP-glucose (R00289, EC 2.7.7.9). Catalysed by UTP--glucose-1-phosphate uridylyltransferase: gtaB (CHAN_11050).
* D-Glucose 1-phosphate <=> alpha-D-Glucose 6-phosphate (R00959, EC 5.4.2.2). Catalysed by phosphoglucomutase: pgm (CHAN_02930).

Name of this pathway: Galactose metabolism - Corynebacterium hansenii
KEGG pathway chan00052
Class: Metabolism > Carbohydrate metabolism

## Modules complete in this genome
* Galactose degradation, Leloir pathway, galactose => alpha-D-glucose-1P (M00632)
* UDP-Gal biosynthesis, Gal => UDP-Gal (M00554)
* UDP-Galf biosynthesis, UDP-Glc => UDP-Galf (M01004)
